Porphyromonas somerae CE91-St14
===============================

Carbohydrate-active enzymes of this genome, by CAZy family (locus or protein name [GenBank protein]).
Taxonomy ID: 322095
Lineage: cellular organisms; Bacteria; Pseudomonadati; FCB group; Bacteroidota/Chlorobiota group; Bacteroidota; Bacteroidia; Bacteroidales; Porphyromonadaceae; Porphyromonas
Glycoside Hydrolases (GH) in 36 proteins; GlycosylTransferases (GT) in 30 proteins; Carbohydrate Esterases (CE) in 2 proteins; Carbohydrate-Binding Modules (CBM) in 8 proteins

GH2 (4): CE91St14_01560 [BDE81128.1]; CE91St14_05690 (LacZ) [BDE81541.1]; CE91St14_02930 [BDE81265.1]; CE91St14_04160 [BDE81388.1]
GH3 (1): CE91St14_17830 [BDE82755.1]
GH13 (2): CE91St14_19000 (SusA) [BDE82872.1]; CE91St14_16640 [BDE82636.1]
GH18 (2): CE91St14_17290 [BDE82701.1]; CE91St14_01270 [BDE81099.1]
GH20 (3): CE91St14_11910 [BDE82163.1]; CE91St14_13620 [BDE82334.1]; CE91St14_00990 (fragment) [BDE81071.1]
GH23 (1): CE91St14_05910 [BDE81563.1]
GH23+CBM50+CBM50 (1): CE91St14_12770 [BDE82249.1]
GH24 (1): CE91St14_02380 [BDE81210.1]
GH29 (2): CE91St14_00860 [BDE81058.1]; CE91St14_22420 [BDE83214.1]
GH33 (1): CE91St14_17550 [BDE82727.1]
GH57 (1): CE91St14_11730 [BDE82145.1]
GH63 (1): CE91St14_05700 [BDE81542.1]
GH73+CBM50+CBM50 (1): CE91St14_21970 [BDE83169.1]
GH77 (1): CE91St14_17620 [BDE82734.1]
GH92 (3): CE91St14_12540 [BDE82226.1]; CE91St14_11380 [BDE82110.1]; CE91St14_11710 [BDE82143.1]
GH95 (1): CE91St14_11290 [BDE82101.1]
GH97 (1): CE91St14_18960 [BDE82868.1]
GH109 (1): CE91St14_00660 [BDE81038.1]
GH110 (1): CE91St14_07880 (GlaB) [BDE81760.1]
GH125 (1): CE91St14_19230 [BDE82895.1]
GH130 (1): CE91St14_00900 [BDE81062.1]
GH133 (1): CE91St14_11750 [BDE82147.1]
GH171 (1): CE91St14_13970 (fragment) [BDE82369.1]
GHnc (1): CE91St14_13950 [BDE82367.1]
GT2 (13): CE91St14_03550 [BDE81327.1]; CE91St14_19570 [BDE82929.1]; CE91St14_13860 [BDE82358.1]; CE91St14_19600 [BDE82932.1]; CE91St14_06370 [BDE81609.1]; CE91St14_01350 [BDE81107.1]; CE91St14_07390 [BDE81711.1]; CE91St14_17130 (CpsiaJ) [BDE82685.1]; CE91St14_06030 [BDE81575.1]; CE91St14_07330 [BDE81705.1]; CE91St14_07160 [BDE81688.1]; CE91St14_11320 [BDE82104.1]; CE91St14_07280 [BDE81700.1]
GT3 (1): CE91St14_07400 [BDE81712.1]
GT4 (5): CE91St14_10670 [BDE82039.1]; CE91St14_07300 (fragment) [BDE81702.1]; CE91St14_11740 [BDE82146.1]; CE91St14_07310 [BDE81703.1]; CE91St14_15460 [BDE82518.1]
GT5 (1): CE91St14_05640 (fragment) [BDE81536.1]
GT8 (1): CE91St14_07320 [BDE81704.1]
GT14 (1): CE91St14_17120 (fragment) [BDE82684.1]
GT19 (1): CE91St14_11120 [BDE82084.1]
GT23 (1): CE91St14_17680 [BDE82740.1]
GT28 (1): CE91St14_05840 (MurG) [BDE81556.1]
GT35 (1): CE91St14_17800 [BDE82752.1]
GT51 (1): CE91St14_17390 [BDE82711.1]
GT119 (2): CE91St14_16800 [BDE82652.1]; CE91St14_05850 [BDE81557.1]
GT129 (1): CE91St14_07290 [BDE81701.1]
CE4 (1): CE91St14_18090 [BDE82781.1]
CE11 (1): CE91St14_21910 (Lpxc/fabZ) [BDE83163.1]
CBM48+GH13 (1): CE91St14_01440 [BDE81116.1]
CBM50 (2): CE91St14_00740 [BDE81046.1]; CE91St14_11390 [BDE82111.1]
CBM50+CBM50 (1): CE91St14_06180 [BDE81590.1]
CBM98+CBM48+GH13 (1): CE91St14_19010 [BDE82873.1]